Organism: Setaria viridis
Source: PlantRegMap (part 1 of 2)
Method: promoter motif matches that lie in conserved elements or pass the FunTFBS conservation filter

Targets with a functional binding site (FunTFBS) (541):
Sevir.5G221100, Sevir.9G193700, Sevir.1G054600, Sevir.9G143500, Sevir.6G258100, Sevir.3G007700, Sevir.6G093400, Sevir.6G258800, Sevir.8G035300, Sevir.9G040200, Sevir.9G439500, Sevir.7G320900, Sevir.9G040600, Sevir.9G015300, Sevir.4G273000, Sevir.3G170400, Sevir.3G410800, Sevir.4G105900, Sevir.9G015000, Sevir.9G006400, Sevir.2G188800, Sevir.2G438200, Sevir.9G519900, Sevir.1G249700, Sevir.9G052100,
Sevir.2G345200, Sevir.9G410800, Sevir.9G123000, Sevir.6G238000, Sevir.9G572200, Sevir.5G378500, Sevir.3G088100, Sevir.8G052000, Sevir.9G220700, Sevir.3G400700, Sevir.7G051000, Sevir.7G152000, Sevir.6G244200, Sevir.5G035400, Sevir.2G020900, Sevir.2G023000, Sevir.5G105900, Sevir.6G057500, Sevir.7G007700, Sevir.7G207200, Sevir.6G044400, Sevir.6G246100, Sevir.9G099700, Sevir.1G311100, Sevir.7G054900,
Sevir.1G133300, Sevir.2G034800, Sevir.3G103100, Sevir.9G166600, Sevir.8G087500, Sevir.6G192300, Sevir.5G313000, Sevir.3G043600, Sevir.8G019600, Sevir.2G302100, Sevir.9G537700, Sevir.5G361300, Sevir.5G309000, Sevir.3G176700, Sevir.3G170200, Sevir.4G057500, Sevir.4G198400, Sevir.4G246000, Sevir.7G294100, Sevir.9G195200, Sevir.2G054300, Sevir.5G264600, Sevir.3G400200, Sevir.5G468600, Sevir.1G310500,
Sevir.2G385800, Sevir.5G126000, Sevir.8G000800, Sevir.1G155100, Sevir.3G133700, Sevir.5G183600, Sevir.3G394100, Sevir.2G237100, Sevir.4G041800, Sevir.9G004900, Sevir.9G468600, Sevir.9G290200, Sevir.2G251300, Sevir.5G363800, Sevir.1G017300, Sevir.5G078500, Sevir.9G324100, Sevir.1G362700, Sevir.5G286600, Sevir.7G175100, Sevir.2G059700, Sevir.5G229900, Sevir.4G055000, Sevir.2G328100, Sevir.4G233000,
Sevir.6G257400, Sevir.1G009700, Sevir.3G342300, Sevir.7G129500, Sevir.3G368700, Sevir.6G112000, Sevir.2G171100, Sevir.3G374200, Sevir.9G263100, Sevir.9G263800, Sevir.2G085200, Sevir.4G051500, Sevir.5G215700, Sevir.9G347400, Sevir.9G086100, Sevir.8G065500, Sevir.2G406700, Sevir.3G387800, Sevir.3G240700, Sevir.1G140100, Sevir.5G143400, Sevir.7G073500, Sevir.1G311700, Sevir.1G218100, Sevir.9G135000,
Sevir.2G325600, Sevir.4G152500, Sevir.8G192700, Sevir.5G120100, Sevir.3G148500, Sevir.8G137400, Sevir.3G399200, Sevir.9G359800, Sevir.3G226000, Sevir.9G397000, Sevir.1G385300, Sevir.1G273500, Sevir.1G310000, Sevir.8G011000, Sevir.3G237100, Sevir.8G034000, Sevir.1G228800, Sevir.3G400100, Sevir.6G186200, Sevir.8G118300, Sevir.4G026600, Sevir.7G239800, Sevir.1G241000, Sevir.5G137800, Sevir.2G421500,
Sevir.7G116000, Sevir.8G194200, Sevir.1G311200, Sevir.9G248000, Sevir.4G121900, Sevir.6G237900, Sevir.9G506100, Sevir.9G429700, Sevir.2G040300, Sevir.4G003100, Sevir.9G463700, Sevir.1G144400, Sevir.6G032600, Sevir.5G173000, Sevir.1G211500, Sevir.9G256600, Sevir.8G068100, Sevir.2G373700, Sevir.5G136600, Sevir.9G209500, Sevir.7G112100, Sevir.2G062300, Sevir.3G214500, Sevir.9G571000, Sevir.1G026100,
Sevir.6G032400, Sevir.1G320700, Sevir.4G047500, Sevir.9G198400, Sevir.5G061300, Sevir.2G057000, Sevir.4G251500, Sevir.9G286500, Sevir.8G192900, Sevir.5G357600, Sevir.8G001700, Sevir.5G025200, Sevir.9G244800, Sevir.5G153100, Sevir.1G273900, Sevir.3G406700, Sevir.8G095900, Sevir.3G384500, Sevir.2G102700, Sevir.5G319500, Sevir.3G300900, Sevir.5G133800, Sevir.2G323600, Sevir.4G085600, Sevir.3G116900,
Sevir.5G376700, Sevir.9G578300, Sevir.9G007600, Sevir.9G108600, Sevir.3G004700, Sevir.4G262400, Sevir.8G021600, Sevir.9G400900, Sevir.5G455400, Sevir.1G376400, Sevir.5G094100, Sevir.4G256000, Sevir.9G456400, Sevir.4G242700, Sevir.2G423200, Sevir.3G131700, Sevir.8G055100, Sevir.3G360200, Sevir.3G163900, Sevir.7G305500, Sevir.1G187100, Sevir.9G451300, Sevir.9G359400, Sevir.3G397500, Sevir.1G370900,
Sevir.1G127600, Sevir.9G506200, Sevir.5G386200, Sevir.3G063000, Sevir.5G299100, Sevir.3G154200, Sevir.5G088500, Sevir.4G226500, Sevir.9G225200, Sevir.9G407800, Sevir.3G036800, Sevir.4G192500, Sevir.3G018000, Sevir.9G418800, Sevir.2G090100, Sevir.1G000300, Sevir.1G203400, Sevir.2G037600, Sevir.1G297600, Sevir.3G285700, Sevir.4G154400, Sevir.9G432600, Sevir.6G139000, Sevir.7G255800, Sevir.6G258900,
Sevir.1G111200, Sevir.2G034400, Sevir.5G317700, Sevir.9G575900, Sevir.2G430100, Sevir.2G143100, Sevir.6G023400, Sevir.8G055200, Sevir.7G200600, Sevir.5G397900, Sevir.9G239000, Sevir.9G537800, Sevir.1G362800, Sevir.1G029200, Sevir.1G027000, Sevir.7G261700, Sevir.7G198900, Sevir.9G236400, Sevir.1G259500, Sevir.9G355900, Sevir.9G494200, Sevir.6G153700, Sevir.9G485000, Sevir.4G038400, Sevir.7G301900,
Sevir.4G255200, Sevir.7G042400, Sevir.2G168500, Sevir.1G115900, Sevir.4G250500, Sevir.1G361700, Sevir.4G216600, Sevir.2G319100, Sevir.5G413400, Sevir.4G093700, Sevir.6G241400, Sevir.7G051100, Sevir.2G443500, Sevir.9G418700, Sevir.4G219300, Sevir.5G386100, Sevir.3G189700, Sevir.6G113900, Sevir.2G063400, Sevir.5G017300, Sevir.4G216900, Sevir.7G062300, Sevir.3G263600, Sevir.2G373100, Sevir.5G063100,
Sevir.5G384500, Sevir.1G005600, Sevir.5G084600, Sevir.5G193900, Sevir.1G252400, Sevir.3G215400, Sevir.9G259500, Sevir.9G356400, Sevir.8G248000, Sevir.2G294600, Sevir.7G198400, Sevir.2G082200, Sevir.1G204000, Sevir.2G302200, Sevir.9G091800, Sevir.9G421800, Sevir.5G215800, Sevir.7G155800, Sevir.1G323700, Sevir.5G378400, Sevir.5G343900, Sevir.1G204100, Sevir.2G189000, Sevir.2G125300, Sevir.8G171800,
Sevir.5G465900, Sevir.1G211700, Sevir.1G241500, Sevir.3G147700, Sevir.7G198500, Sevir.1G174200, Sevir.3G361400, Sevir.3G398100, Sevir.4G003300, Sevir.1G269000, Sevir.3G059900, Sevir.3G006800, Sevir.9G176900, Sevir.8G139100, Sevir.9G089500, Sevir.2G359800, Sevir.1G228000, Sevir.9G463800, Sevir.8G183900, Sevir.9G530500, Sevir.5G350500, Sevir.5G333700, Sevir.2G389500, Sevir.7G043400, Sevir.3G401800,
Sevir.1G022800, Sevir.4G174500, Sevir.1G284600, Sevir.5G279500, Sevir.1G059600, Sevir.1G054400, Sevir.1G213000, Sevir.5G473500, Sevir.8G230900, Sevir.2G434000, Sevir.3G403200, Sevir.7G293700, Sevir.9G321100, Sevir.5G303500, Sevir.8G180900, Sevir.4G004100, Sevir.6G057400, Sevir.1G279500, Sevir.9G257100, Sevir.7G064800, Sevir.1G338500, Sevir.3G171900, Sevir.4G095300, Sevir.4G289400, Sevir.7G038100,
Sevir.5G316500, Sevir.7G151900, Sevir.9G439200, Sevir.1G004300, Sevir.9G215900, Sevir.9G089800, Sevir.9G176800, Sevir.4G012600, Sevir.7G235100, Sevir.7G256400, Sevir.2G325700, Sevir.1G313800, Sevir.2G251200, Sevir.5G313100, Sevir.5G355500, Sevir.4G108700, Sevir.7G135900, Sevir.3G312600, Sevir.5G260400, Sevir.9G394400, Sevir.9G089700, Sevir.8G019000, Sevir.7G100000, Sevir.9G032000, Sevir.5G355400,
Sevir.7G182500, Sevir.3G080400, Sevir.9G365300, Sevir.6G224300, Sevir.8G237400, Sevir.3G092300, Sevir.3G291200, Sevir.4G156600, Sevir.1G276700, Sevir.6G156100, Sevir.1G375900, Sevir.6G200400, Sevir.9G323300, Sevir.9G410900, Sevir.9G505000, Sevir.4G018900, Sevir.9G255400, Sevir.8G094700, Sevir.6G064800, Sevir.1G350300, Sevir.8G223600, Sevir.9G061200, Sevir.5G078200, Sevir.8G188100, Sevir.1G211400,
Sevir.4G121300, Sevir.3G323200, Sevir.9G436300, Sevir.7G244400, Sevir.5G112500, Sevir.7G112200, Sevir.1G146300, Sevir.7G339800, Sevir.3G289200, Sevir.3G056900, Sevir.1G115800, Sevir.5G347800, Sevir.1G134900, Sevir.5G278300, Sevir.4G304200, Sevir.5G004000, Sevir.6G206100, Sevir.5G091500, Sevir.5G319600, Sevir.9G448300, Sevir.2G162500, Sevir.9G196100, Sevir.7G339700, Sevir.9G289800, Sevir.9G562300,
Sevir.9G094300, Sevir.6G237400, Sevir.9G551000, Sevir.3G170100, Sevir.7G266700, Sevir.6G193600, Sevir.4G048600, Sevir.3G316800, Sevir.2G435200, Sevir.7G325500, Sevir.5G175900, Sevir.9G325400, Sevir.5G176600, Sevir.7G330000, Sevir.9G302300, Sevir.5G003900, Sevir.2G423300, Sevir.5G148000, Sevir.2G293900, Sevir.2G257800, Sevir.9G092100, Sevir.9G263400, Sevir.9G163400, Sevir.9G242600, Sevir.4G156700,
Sevir.9G436800, Sevir.8G158500, Sevir.9G507100, Sevir.2G407800, Sevir.9G496900, Sevir.5G344000, Sevir.2G058800, Sevir.5G024700, Sevir.3G339100, Sevir.9G019400, Sevir.8G249000, Sevir.3G113900, Sevir.5G445100, Sevir.9G419500, Sevir.9G055500, Sevir.9G007500, Sevir.2G257900, Sevir.3G359400, Sevir.8G119900, Sevir.7G011100, Sevir.2G330100, Sevir.7G152600, Sevir.9G418600, Sevir.4G220500, Sevir.4G224900,
Sevir.2G029300, Sevir.5G247500, Sevir.1G342500, Sevir.6G113300, Sevir.9G045900, Sevir.1G376500, Sevir.9G407000, Sevir.4G081700, Sevir.1G338900, Sevir.9G088600, Sevir.6G226100, Sevir.9G006300, Sevir.3G262900, Sevir.2G295100, Sevir.8G154900, Sevir.5G279000, Sevir.8G090500, Sevir.2G073700, Sevir.9G450800, Sevir.1G207600, Sevir.9G036600, Sevir.3G360300, Sevir.5G451200, Sevir.3G164000, Sevir.5G364500,
Sevir.4G020700, Sevir.1G225800, Sevir.3G421500, Sevir.7G162600, Sevir.9G460400, Sevir.6G154600, Sevir.8G177600, Sevir.4G226400, Sevir.4G067200, Sevir.9G166800, Sevir.3G418800, Sevir.1G317200, Sevir.2G401000, Sevir.1G265000, Sevir.5G003400, Sevir.2G426200

Targets with a motif in a conserved element (1506):
Sevir.1G002000, Sevir.1G002100, Sevir.1G006000, Sevir.1G009100, Sevir.1G009500, Sevir.1G013300, Sevir.1G015600, Sevir.1G015700, Sevir.1G016000, Sevir.1G019800, Sevir.1G020600, Sevir.1G030900, Sevir.1G032100, Sevir.1G033100, Sevir.1G035500, Sevir.1G036900, Sevir.1G038800, Sevir.1G042100, Sevir.1G046400, Sevir.1G046700, Sevir.1G046900, Sevir.1G049000, Sevir.1G049200, Sevir.1G049700, Sevir.1G051100,
Sevir.1G051200, Sevir.1G051800, Sevir.1G058000, Sevir.1G065300, Sevir.1G068600, Sevir.1G069300, Sevir.1G071000, Sevir.1G072200, Sevir.1G072600, Sevir.1G074100, Sevir.1G078600, Sevir.1G079300, Sevir.1G079800, Sevir.1G080500, Sevir.1G084100, Sevir.1G088300, Sevir.1G088400, Sevir.1G088800, Sevir.1G090500, Sevir.1G092400, Sevir.1G093300, Sevir.1G093500, Sevir.1G094200, Sevir.1G095000, Sevir.1G096200,
Sevir.1G097000, Sevir.1G098600, Sevir.1G099100, Sevir.1G100000, Sevir.1G100700, Sevir.1G100900, Sevir.1G103500, Sevir.1G104100, Sevir.1G104700, Sevir.1G109300, Sevir.1G112000, Sevir.1G116000, Sevir.1G117200, Sevir.1G119800, Sevir.1G124800, Sevir.1G125000, Sevir.1G130300, Sevir.1G133200, Sevir.1G136400, Sevir.1G137000, Sevir.1G138100, Sevir.1G139100, Sevir.1G140500, Sevir.1G140600, Sevir.1G153200,
Sevir.1G156200, Sevir.1G156300, Sevir.1G159600, Sevir.1G162700, Sevir.1G169900, Sevir.1G172300, Sevir.1G172400, Sevir.1G175900, Sevir.1G176000, Sevir.1G179900, Sevir.1G180600, Sevir.1G184700, Sevir.1G187600, Sevir.1G188400, Sevir.1G192900, Sevir.1G195300, Sevir.1G195700, Sevir.1G197300, Sevir.1G197500, Sevir.1G197700, Sevir.1G199500, Sevir.1G199600, Sevir.1G201900, Sevir.1G203000, Sevir.1G206100,
Sevir.1G206200, Sevir.1G206500, Sevir.1G207700, Sevir.1G209000, Sevir.1G210000, Sevir.1G213100, Sevir.1G214400, Sevir.1G215000, Sevir.1G217700, Sevir.1G219400, Sevir.1G220600, Sevir.1G222000, Sevir.1G222300, Sevir.1G228500, Sevir.1G231500, Sevir.1G232800, Sevir.1G232900, Sevir.1G239900, Sevir.1G241400, Sevir.1G243500, Sevir.1G244500, Sevir.1G244700, Sevir.1G245300, Sevir.1G252700, Sevir.1G260200,
Sevir.1G261500, Sevir.1G261700, Sevir.1G261800, Sevir.1G262000, Sevir.1G263900, Sevir.1G264500, Sevir.1G268200, Sevir.1G272200, Sevir.1G275700, Sevir.1G275900, Sevir.1G278400, Sevir.1G279700, Sevir.1G281400, Sevir.1G283200, Sevir.1G286500, Sevir.1G287500, Sevir.1G288100, Sevir.1G290500, Sevir.1G294300, Sevir.1G296300, Sevir.1G298100, Sevir.1G298900, Sevir.1G300000, Sevir.1G300200, Sevir.1G301600,
Sevir.1G301700, Sevir.1G302100, Sevir.1G302200, Sevir.1G302600, Sevir.1G302700, Sevir.1G303100, Sevir.1G307300, Sevir.1G308700, Sevir.1G316200, Sevir.1G316300, Sevir.1G316800, Sevir.1G320100, Sevir.1G320400, Sevir.1G320600, Sevir.1G321100, Sevir.1G321500, Sevir.1G322500, Sevir.1G322600, Sevir.1G324300, Sevir.1G329700, Sevir.1G333600, Sevir.1G334900, Sevir.1G335600, Sevir.1G336300, Sevir.1G337300,
Sevir.1G338600, Sevir.1G339800, Sevir.1G342300, Sevir.1G348100, Sevir.1G348200, Sevir.1G349800, Sevir.1G351200, Sevir.1G353900, Sevir.1G355200, Sevir.1G355300, Sevir.1G356100, Sevir.1G356800, Sevir.1G357600, Sevir.1G357700, Sevir.1G358700, Sevir.1G359200, Sevir.1G363500, Sevir.1G364100, Sevir.1G364900, Sevir.1G365900, Sevir.1G366200, Sevir.1G367400, Sevir.1G367800, Sevir.1G369500, Sevir.1G369600,
Sevir.1G369800, Sevir.1G370500, Sevir.1G370700, Sevir.1G370800, Sevir.1G372000, Sevir.1G374000, Sevir.1G374100, Sevir.1G377400, Sevir.1G377500, Sevir.1G379700, Sevir.1G380000, Sevir.1G380600, Sevir.1G380700, Sevir.1G381200, Sevir.1G381400, Sevir.1G382100, Sevir.1G382300, Sevir.1G383500, Sevir.1G384000, Sevir.1G384100, Sevir.1G385500, Sevir.1G385600, Sevir.2G005100, Sevir.2G008000, Sevir.2G011000,
Sevir.2G011800, Sevir.2G016900, Sevir.2G023100, Sevir.2G024200, Sevir.2G026300, Sevir.2G028800, Sevir.2G032100, Sevir.2G032200, Sevir.2G033300, Sevir.2G040700, Sevir.2G041600, Sevir.2G047000, Sevir.2G047100, Sevir.2G047500, Sevir.2G047600, Sevir.2G050200, Sevir.2G050500, Sevir.2G057800, Sevir.2G061100, Sevir.2G063000, Sevir.2G063300, Sevir.2G064200, Sevir.2G069300, Sevir.2G073000, Sevir.2G074900,
Sevir.2G075000, Sevir.2G079000, Sevir.2G081500, Sevir.2G082000, Sevir.2G091100, Sevir.2G093100, Sevir.2G094700, Sevir.2G094800, Sevir.2G095800, Sevir.2G097500, Sevir.2G098000, Sevir.2G100000, Sevir.2G106300, Sevir.2G107000, Sevir.2G113000, Sevir.2G113700, Sevir.2G115700, Sevir.2G116900, Sevir.2G117300, Sevir.2G129100, Sevir.2G129200, Sevir.2G129300, Sevir.2G132700, Sevir.2G134400, Sevir.2G135000,
Sevir.2G135300, Sevir.2G135400, Sevir.2G136900, Sevir.2G137400, Sevir.2G138900, Sevir.2G139500, Sevir.2G139600, Sevir.2G140200, Sevir.2G143700, Sevir.2G144500, Sevir.2G144600, Sevir.2G144700, Sevir.2G145600, Sevir.2G147200, Sevir.2G157100, Sevir.2G167000, Sevir.2G170400, Sevir.2G172900, Sevir.2G175500, Sevir.2G184800, Sevir.2G187000, Sevir.2G193000, Sevir.2G194300, Sevir.2G194600, Sevir.2G195100,
Sevir.2G197100, Sevir.2G203100, Sevir.2G203200, Sevir.2G204000, Sevir.2G211800, Sevir.2G212300, Sevir.2G212800, Sevir.2G216200, Sevir.2G222300, Sevir.2G222500, Sevir.2G223200, Sevir.2G236000, Sevir.2G236600, Sevir.2G236700, Sevir.2G238000, Sevir.2G239000, Sevir.2G240600, Sevir.2G243100, Sevir.2G243200, Sevir.2G247600, Sevir.2G258000, Sevir.2G260700, Sevir.2G260800, Sevir.2G261500, Sevir.2G264000,
Sevir.2G264100, Sevir.2G264800, Sevir.2G267600, Sevir.2G274600, Sevir.2G281100, Sevir.2G288100, Sevir.2G288800, Sevir.2G291500, Sevir.2G292100, Sevir.2G296300, Sevir.2G298900, Sevir.2G305200, Sevir.2G305800, Sevir.2G309600, Sevir.2G311800, Sevir.2G314400, Sevir.2G314500, Sevir.2G315700, Sevir.2G318500, Sevir.2G318600, Sevir.2G318700, Sevir.2G321800, Sevir.2G327200, Sevir.2G327300, Sevir.2G329800,
Sevir.2G329900, Sevir.2G331300, Sevir.2G332300, Sevir.2G333200, Sevir.2G335400, Sevir.2G343500, Sevir.2G344600, Sevir.2G345100, Sevir.2G347100, Sevir.2G349100, Sevir.2G349200, Sevir.2G351900, Sevir.2G353300, Sevir.2G353500, Sevir.2G356500, Sevir.2G358400, Sevir.2G361700, Sevir.2G363600, Sevir.2G364700, Sevir.2G365900, Sevir.2G366900, Sevir.2G372100, Sevir.2G372200, Sevir.2G372300, Sevir.2G372400,
Sevir.2G372500, Sevir.2G375400, Sevir.2G377600, Sevir.2G377700, Sevir.2G380300, Sevir.2G382000, Sevir.2G384100, Sevir.2G384400, Sevir.2G386900, Sevir.2G389400, Sevir.2G390700, Sevir.2G392500, Sevir.2G393000, Sevir.2G393500, Sevir.2G395500, Sevir.2G395600, Sevir.2G396200, Sevir.2G397100, Sevir.2G398000, Sevir.2G401300, Sevir.2G404100, Sevir.2G406400, Sevir.2G408000, Sevir.2G410100, Sevir.2G412100,
Sevir.2G415200, Sevir.2G417900, Sevir.2G418000, Sevir.2G418100, Sevir.2G422200, Sevir.2G422700, Sevir.2G425800, Sevir.2G425900, Sevir.2G426700, Sevir.2G428400, Sevir.2G429700, Sevir.2G430000, Sevir.2G433600, Sevir.2G433700, Sevir.2G437600, Sevir.2G438100, Sevir.2G441000, Sevir.2G441900, Sevir.2G442100, Sevir.2G443200, Sevir.2G446100, Sevir.2G447400, Sevir.2G455500, Sevir.3G000700, Sevir.3G001800,
Sevir.3G002800, Sevir.3G005300, Sevir.3G007000, Sevir.3G011200, Sevir.3G015900, Sevir.3G017700, Sevir.3G019600, Sevir.3G019900, Sevir.3G021500, Sevir.3G023500, Sevir.3G026800, Sevir.3G026900, Sevir.3G027300, Sevir.3G028300, Sevir.3G031800, Sevir.3G032400, Sevir.3G035500, Sevir.3G038100, Sevir.3G040200, Sevir.3G040400, Sevir.3G040500, Sevir.3G045400, Sevir.3G049900, Sevir.3G051000, Sevir.3G054500,
Sevir.3G063200, Sevir.3G063300, Sevir.3G065200, Sevir.3G067400, Sevir.3G069300, Sevir.3G072700, Sevir.3G075600, Sevir.3G075700, Sevir.3G079700, Sevir.3G080200, Sevir.3G080800, Sevir.3G081500, Sevir.3G082600, Sevir.3G088600, Sevir.3G088800, Sevir.3G091800, Sevir.3G095400, Sevir.3G101000, Sevir.3G101200, Sevir.3G104500, Sevir.3G105200, Sevir.3G105400, Sevir.3G105500, Sevir.3G107900, Sevir.3G109000,
Sevir.3G115500, Sevir.3G121600, Sevir.3G124500, Sevir.3G124800, Sevir.3G124900, Sevir.3G128500, Sevir.3G131500, Sevir.3G136900, Sevir.3G139200, Sevir.3G151900, Sevir.3G152700, Sevir.3G152800, Sevir.3G155900, Sevir.3G156600, Sevir.3G167400, Sevir.3G167500, Sevir.3G167600, Sevir.3G167800, Sevir.3G167900, Sevir.3G168000, Sevir.3G174200, Sevir.3G175600, Sevir.3G177700, Sevir.3G180500, Sevir.3G181600

Regulon: Sevir.1G055400 targets
